Organism: Thiomonas intermedia ATCC 15466, genome GCF_002028405.1 (Betaproteobacteria); 3 of 6 orthologous groups of one pathway present.

- PpsA, Phosphoenolpyruvate synthase/pyruvate phosphate dikinase (COG0574; EC 2.7.9.1;EC 2.7.9.2): BVH73_RS02345 (WP_079415740.1, 795 aa)
  pyruvate + phosphate + ATP = phosphoenolpyruvate + AMP + diphosphate + H(+); pyruvate + ATP + H2O = phosphoenolpyruvate + AMP + phosphate + 2 H(+)
- Fbp, Fructose-1,6-bisphosphatase (COG0158; EC 3.1.3.11): BVH73_RS09260 (WP_079418038.1, 359 aa), BVH73_RS13325 (WP_079419406.1, 336 aa)
  beta-D-fructose 1,6-bisphosphate + H2O = beta-D-fructose 6-phosphate + phosphate
- SuhB, Archaeal fructose-1,6-bisphosphatase (COG0483; EC 3.1.3.11): BVH73_RS12770 (WP_169836775.1, 278 aa), BVH73_RS12865 (WP_245800342.1, 344 aa)
  beta-D-fructose 1,6-bisphosphate + H2O = beta-D-fructose 6-phosphate + phosphate
Not found in this genome: PckA (COG1866), PckG (COG1274), FbpC (COG3855)

Pathway or system: Gluconeogenesis.
